# Protein biosynthesis > mRNA quality control > NMD Nonsense-Mediated Decay > co-effector protein (UPF2)

Organism: Daucus carota
Source: MapMan bin assignment (PLAZA 5.0)

Genes assigned to this bin (1):
- DCAR_027685

Identifier: 17.3.2.4
Parent bin: Protein biosynthesis > mRNA quality control > NMD Nonsense-Mediated Decay
